EMBL GEMs Tuberibacillus calidus DSM 17572: Alternate Carbon Metabolism
Organism: Tuberibacillus calidus DSM 17572
90 reactions and 66 genes.
The model file names no subsystems; reactions are grouped by the subsystem or pathway that their identifiers have in BiGG, VMH, KEGG or MetaCyc, so a group may be only a fragment of its pathway.

- 5-Dehydro-D-gluconate + H+ + NADPH <=> D-Gluconate + NADP+ in the cytosol. 5-dehydro-D-gluconate reductase (EC 1.1.1.69), encoded by WP_027724476.1.
- ATP + D-Gluconate => 6-Phospho-D-gluconate + ADP + H+ in the cytosol. Gluconokinase (EC 2.7.1.12), encoded by WP_027725488.1.
- Arbutin 6-phosphate + H2O => D-Glucose 6-phosphate + Hydroquinone in the cytosol. Arbutin 6-phosphate glucohydrolase (EC 3.2.1.86), encoded by WP_027724777.1.
- D-Glucose 1-phosphate <=> D-Glucose 6-phosphate in the cytosol. Phosphoglucomutase (EC 5.4.2.5), encoded by WP_027725293.1.
- N-acetylmuramate 6-phosphate + H2O => N-Acetyl-D-glucosamine 6-phosphate + D-Lactate in the cytosol. N-acetylmuramate 6-phosphate hydrolase (EC 4.2.1.126), encoded by WP_027724917.1.
- N-Acetyl-D-glucosamine 6-phosphate + H2O => Acetate + D-Glucosamine 6-phosphate in the cytosol. N-acetylglucosamine-6-phosphate deacetylase (EC 3.5.1.25), encoded by WP_027724490.1.
- D-Glucosamine 6-phosphate + H2O => D-Fructose 6-phosphate + Ammonium in the cytosol. Glucosamine-6-phosphate deaminase (EC 3.5.99.6), encoded by WP_027724489.1.
- D-Fructose 6-phosphate + H2O => D-Fructose + Phosphate in the cytosol. D-fructose 6-phosphate phosphatase, encoded by WP_027726180.1.
- ATP + D-Fructose => ADP + D-Fructose 6-phosphate + H+ in the cytosol. Hexokinase (D-fructose:ATP) (EC 2.7.1.4), encoded by WP_027726507.1.
- D-Mannitol 1-phosphate + NAD+ <=> D-Fructose 6-phosphate + H+ + NADH in the cytosol. Mannitol-1-phosphate 5-dehydrogenase (EC 1.1.1.17), encoded by WP_027723999.1.
- D-Mannose 6-phosphate <=> D-Fructose 6-phosphate in the cytosol. Mannose-6-phosphate isomerase (EC 5.3.1.8), encoded by WP_027724908.1.
- D-Glucose <=> D-Fructose in the cytosol. Xylose isomerase (EC 5.3.1.5), encoded by WP_027725278.1.
- N-Acetyl-D-mannosamine 6-phosphate <=> N-Acetyl-D-glucosamine 6-phosphate in the cytosol. N-acetylmannosamine 6-phosphate epimerase (EC 5.1.3.9), encoded by WP_027725261.1.
- N-Acetylneuraminate => N-Acetyl-D-mannosamine + Pyruvate in the cytosol. N-Acetylneuraminate lyase (EC 4.1.3.3), encoded by WP_027724850.1.
- N-Acetyl-D-mannosamine + ATP => N-Acetyl-D-mannosamine 6-phosphate + ADP + H+ in the cytosol. N-acetyl-D-mannosamine kinase (EC 2.7.1.60), encoded by WP_027725696.1.
- Methylisocitrate <=> Pyruvate + Succinate in the cytosol. Methylisocitrate lyase (EC 4.1.3.30), encoded by WP_027725200.1.
- Propanoyl-CoA + Succinate => Propionate (n-C3:0) + Succinyl-CoA in the cytosol. Propanoyl-CoA: succinate CoA-transferase (EC 2.8.3.1), encoded by WP_038112264.1.
- Succinyl-CoA => (R)-Methylmalonyl-CoA in the cytosol. Methylmalonyl-CoA mutase (EC 5.4.99.2), encoded by WP_027724376.1 and WP_027724377.1.
- (R)-Methylmalonyl-CoA <=> (S)-Methylmalonyl-CoA in the cytosol. Methylmalonyl-CoA epimerase (EC 5.1.99.1), encoded by WP_027724335.1.
- H+ + (S)-Methylmalonyl-CoA => CO2 + Propanoyl-CoA in the cytosol. Methylmalonyl-CoA decarboxylase (EC 4.1.1.9), no gene assigned.
- H2O + Oxaloacetate + Propanoyl-CoA => 2-Methylcitrate + CoA + H+ in the cytosol. 2-methylcitrate synthase (EC 2.3.3.5), no gene assigned.
- 2-Methylcitrate => Cis-2-Methylaconitate + H2O in the cytosol. 2-methylcitrate dehydratase (EC 4.2.1.79), encoded by WP_027725201.1.
- Cis-2-Methylaconitate + H2O <=> Methylisocitrate in the cytosol. 2-methylisocitrate dehydratase (EC 4.2.1.99), encoded by WP_027723839.1.
- Adenosine + H2O => Adenine + D-Ribose in the cytosol. Adenosine hydrolase (EC 3.2.2.8), encoded by WP_038112387.1.
- ATP + D-Ribose => ADP + H+ + Alpha-D-Ribose 5-phosphate in the cytosol. Ribokinase (EC 2.7.1.15), no gene assigned.
- Alpha-D-Ribose 1-phosphate <=> Alpha-D-Ribose 5-phosphate in the cytosol. Phosphopentomutase (EC 5.4.2, 5.4.2.2, 5.4.2.7), encoded by WP_027725398.1.
- H2O + Alpha-D-Ribose 5-phosphate => Phosphate + D-Ribose in the cytosol. Ribose 5-phosphate phosphatase, encoded by WP_027726180.1.
- Methanol + NAD+ <=> Formaldehyde + H+ + NADH in the cytosol. Alcohol dehydrogenase (methanol) (EC 1.1.1.244), encoded by WP_027724119.1.
- D-Glyceraldehyde + H+ + NADH <=> Glycerol + NAD+ in the cytosol. Alcohol dehydrogenase (glycerol) (EC 1.1.1.72), encoded by WP_027725532.1.
- ATP + Glycerol => ADP + Glycerol 3-phosphate + H+ in the cytosol. Glycerol kinase (EC 2.7.1.30), encoded by WP_027724338.1.
- Glycerol 3-phosphate + H2O => Glycerol + Phosphate in the cytosol. Glycerol-3-phosphatase (EC 3.1.3.21), encoded by WP_027726180.1.
- H2O + NADP+ + Propanal => 2 H+ + NADPH + Propionate (n-C3:0) in the cytosol. Aldehyde dehydrogenase (propanal, NADP), encoded by WP_027725859.1.
- Butanal + H2O + NAD+ => Butyrate (n-C4:0) + 2 H+ + NADH in the cytosol. Aldehyde dehydrogenase (butanal, NAD), encoded by WP_027725052.1.
- Butanal + H2O + Ferredoxin (oxidized form 4:2) <=> Butyrate (n-C4:0) + 3 H+ + Ferredoxin (reduced form 4:2) in the cytosol. Butyraldehyde:ferredoxin oxidoreductase, no gene assigned.
- 4-Methyl-2-oxopentanoate + CoA + Ferredoxin (oxidized form 4:2) <=> CO2 + H+ + Isovaleryl-CoA + Ferredoxin (reduced form 4:2) in the cytosol. 4-methyl-2-oxopentaoate dehydrogenase (ferredoxin), no gene assigned.
- 3-Methyl-2-oxobutanoate + CoA + Ferredoxin (oxidized form 4:2) <=> CO2 + H+ + Isobutyryl-CoA + Ferredoxin (reduced form 4:2) in the cytosol. 3-methyl-2-oxobutanoate dehydrogenase (ferredoxin), no gene assigned.
- (S)-3-Methyl-2-oxopentanoate + CoA + Ferredoxin (oxidized form 4:2) <=> CO2 + H+ + 2-Methylbutanoyl-CoA + Ferredoxin (reduced form 4:2) in the cytosol. 3-methyl-2-oxopentanoate dehydrogenase (ferredoxin), no gene assigned.
- D-Altronate => 2-Dehydro-3-deoxy-D-gluconate + H2O in the cytosol. Altronate hydrolase (EC 4.2.1.7), encoded by WP_027724810.1.
- 2-Dehydro-3-deoxy-D-gluconate + ATP => 2-Dehydro-3-deoxy-D-gluconate 6-phosphate + ADP + H+ in the cytosol. 2-dehydro-3-deoxygluconokinase (EC 2.7.1.45), encoded by WP_027724818.1.
- D Arabinose <=> D-Ribulose in the cytosol. L-fucose isomerase (EC 5.3.1.3), encoded by WP_027724511.1.
- L-Arabinose <=> L-Ribulose in the cytosol. L-arabinose isomerase (EC 5.3.1.4), encoded by WP_027725665.1.
- ATP + L-Ribulose => ADP + H+ + L-Ribulose 5-phosphate in the cytosol. L-ribulokinase (L-ribulose) (EC 2.7.1.16), encoded by WP_027725667.1.
- L-Ribulose 5-phosphate <=> D-Xylulose 5-phosphate in the cytosol. L-ribulose-phosphate 4-epimerase (EC 5.1.3.4), encoded by WP_027725666.1.
- H2O + 6pgg c => D-Glucose 6-phosphate + D-Glucose in the cytosol. 6-phospho-beta-glucosidase, encoded by WP_027724777.1.
- H2O + Cyclic diguanosine monophosphate => H+ + 5-Phosphoguanylyl(3->5)guanosine in the cytosol. 3,5-cyclic-nucleotide phosphodiesterase, encoded by WP_027725509.1 or WP_027725802.1 or WP_051263091.1 or WP_051263198.1.
- Cytidine + H2O => Cytosine + D-Ribose in the cytosol. Cytidine hydrolase (EC 3.2.2.8), encoded by WP_038112387.1.
- 2,4-Dihydroxyhept-2-enedioate => Pyruvate + Succinic semialdehyde in the cytosol. 2,4-dihydroxyhept-2-ene-1,7-dioic acid aldolase (EC 4.1.2.52), no gene assigned.
- H2O + Sucrose 6-phosphate => D-Fructose + D-Glucose 6-phosphate in the cytosol. Beta-fructofuranosidase (EC 3.2.1.26), no gene assigned.
- Formyl-CoA + Oxalate <=> Formate + Oxalyl-CoA in the cytosol. Formyl-CoA Transferase (EC 2.8.3.16), encoded by WP_027724473.1 or WP_027725185.1.
- L-Galactonate + NAD+ => H+ + NADH + D-Tagaturonate in the cytosol. L-galactonate oxidoreductase (EC 1.1.1.), no gene assigned.
- D-Altronate + NAD+ <=> H+ + NADH + D-Tagaturonate in the cytosol. Tagaturonate reductase (EC 1.1.1.58), encoded by WP_027724811.1.
- ATP + D-Galactose <=> ADP + Alpha-D-Galactose 1-phosphate + H+ in the cytosol. Galactokinase (EC 2.7.1.6), encoded by WP_038111710.1.
- Alpha-D-Galactose 1-phosphate + UDPglucose <=> D-Glucose 1-phosphate + UDPgalactose in the cytosol. UDPglucose--hexose-1-phosphate uridylyltransferase (EC 2.7.7.12), encoded by WP_027724761.1.
- UDPglucose <=> UDPgalactose in the cytosol. UDPglucose 4-epimerase (EC 5.1.3.2), encoded by WP_027724304.1 or WP_027725593.1.
- Galactitol 1-phosphate + NAD+ <=> H+ + NADH + D-Tagatose 6-phosphate in the cytosol. Galactitol-1-phosphate dehydrogenase (EC 1.1.1.251, 1.1.1.), encoded by WP_027725532.1.
- ATP + D-Tagatose 6-phosphate => ADP + H+ + D-Tagatose 1,6-biphosphate in the cytosol. Phosphofructokinase (EC 2.7.1.56), encoded by WP_027724094.1.
- D-Tagatose 1,6-biphosphate <=> Dihydroxyacetone phosphate + Glyceraldehyde 3-phosphate in the cytosol. Tagatose-bisphosphate aldolase (EC 4.1.2.40), no gene assigned.
- Dihydroxyacetone phosphate + H2O => Dihydroxyacetone + Phosphate in the cytosol. Alkaline phosphatase (EC 3.1.3.2), no gene assigned.
- D-Glucuronate <=> D-Fructuronate in the cytosol. Glucuronate isomerase (D-glucuronate) (EC 5.3.1.12), no gene assigned.
- D-Mannonate + NAD+ <=> D-Fructuronate + H+ + NADH in the cytosol. Mannonate oxidoreductase (EC 1.1.1.57), no gene assigned.
- H+ + Hydroxypyruvate + NADH => (R)-Glycerate + NAD+ in the cytosol. Hydroxypyruvate reductase (NADH) (EC 1.1.1.81), encoded by WP_027725685.1 or WP_027726327.1.
- H+ + Hydroxypyruvate + NADPH => (R)-Glycerate + NADP+ in the cytosol. Hydroxypyruvate reductase (NADPH) (EC 1.1.1.81), encoded by WP_027726327.1.
- 5-Dehydro-D-gluconate + H+ + NADH <=> L-Idonate + NAD+ in the cytosol. L-idonate 5-dehydrogenase (EC 1.1.1.366), encoded by WP_027725411.1.
- 5-Dehydro-D-gluconate + H+ + NADPH => L-Idonate + NADP+ in the cytosol. L-indonate 5-dehydrogenase (NADP) (EC 1.1.1.264), encoded by WP_027725411.1.
- Myo-Inositol + NADP+ <=> H+ + NADPH + 2-Inosose in the cytosol. Ketoinositol reductase, no gene assigned.
- H2O + Lactose => D-Galactose + D-Glucose in the periplasm. B-galactosidase (EC 3.2.1.23), no gene assigned.
- H2O + L-Lactaldehyde + NAD+ => 2 H+ + L-Lactate + NADH in the cytosol. Lactaldehyde dehydrogenase (EC 1.2.1.22), encoded by WP_027725052.1.
- H+ + L-Lactaldehyde + NADH <=> (S)-Propane-1,2-diol + NAD+ in the cytosol. Lacaldehyde reductase (S-propane-1,2-diol forming) (EC 1.1.1.77), encoded by WP_081412450.1.
- D-Malate + NAD+ => CO2 + NADH + Pyruvate in the cytosol. Malate decarboxylating oxidoreductase (decarboxylating) (EC 1.1.1.83), encoded by WP_027725806.1.
- D-Mannonate => 2-Dehydro-3-deoxy-D-gluconate + H2O in the cytosol. D-mannonate hydrolyase (EC 4.2.1.8), encoded by WP_027724816.1.
- H2O + 2-Oxopent-4-enoate => 4-Hydroxy-2-oxopentanoate in the cytosol. 2-oxopent-4-enoate hydratase (EC 4.2.1.80), no gene assigned.
- ATP + CoA + Phenylacetic acid => AMP + Phenylacetyl-CoA + Diphosphate in the cytosol. Phenylacetate-CoA ligase (EC 6.2.1.30), encoded by WP_027725866.1.
- H+ + NADPH + O2 + Phenylacetyl-CoA => H2O + NADP+ + Ring 1,2-epoxyphenylacetyl-CoA in the cytosol. Ring 1,2-phenylacetyl-CoA epoxidase (NADPH), no gene assigned.
- Ring 1,2-epoxyphenylacetyl-CoA <=> 2-oxepin-2(3H)-ylideneacetyl-CoA in the cytosol. Ring 1,2-epoxyphenylacetyl-CoA isomerase (oxepin-CoA forming), encoded by WP_027725860.1.
- 2-oxepin-2(3H)-ylideneacetyl-CoA + 2 H2O + NADP+ => 3-oxo-5,6-dehydrosuberyl-CoA + 2 H+ + NADPH in the cytosol. Oxepin-CoA hydrolase/ 3-oxo-5,6-dehydrosuberyl-CoA semialdehyde dehydrogenase (NADP+), no gene assigned.
- 3-oxo-5,6-dehydrosuberyl-CoA + CoA => 2,3-dehydroadipyl-CoA + Acetyl-CoA in the cytosol. 3-oxo-5,6-dehydrosuberyl-CoA thiolase (EC 2.3.1.223), encoded by WP_027725857.1 and WP_027725860.1.
- 2,3-dehydroadipyl-CoA + H2O <=> (3S)-3-Hydroxyadipyl-CoA in the cytosol. 2,3-dehydroadipyl-CoA hydratase (EC 4.2.1.17), no gene assigned.
- (3S)-3-Hydroxyadipyl-CoA + NAD+ <=> H+ + NADH + 3-Oxoadipyl-CoA in the cytosol. 3-hydroxyadipyl-CoA dehydrogenase (NAD+) (EC 1.1.1.35), encoded by WP_027725405.1.
- 2-Phosphoglycolate + H2O => Glycolate + Phosphate in the cytosol. Phosphoglycolate phosphatase (EC 3.1.3.18), encoded by WP_027724610.1 or WP_038112354.1 or WP_081412432.1.
- D-Mannose 1-phosphate <=> D-Mannose 6-phosphate in the cytosol. Phosphomannomutase (EC 5.4.2.8), encoded by WP_027724609.1.
- H2O + D-Mannose 6-phosphate => D-Mannose + Phosphate in the cytosol. Mannose 6-phosphate phosphatase, encoded by WP_027726180.1 or WP_027726331.1.
- ATP + D-Mannose => ADP + H+ + D-Mannose 6-phosphate in the cytosol. Hexokinase (D-mannose:ATP) (EC 2.7.1.7), no gene assigned.
- 2-Deoxy-D-ribose 1-phosphate <=> 2-Deoxy-D-ribose 5-phosphate in the cytosol. Phosphopentomutase 2 (deoxyribose) (EC 5.4.2.7), encoded by WP_027725398.1.
- 2-Deoxy-D-ribose 5-phosphate => Acetaldehyde + Glyceraldehyde 3-phosphate in the cytosol. Deoxyribose-phosphate aldolase (EC 4.1.2.4), encoded by WP_027725401.1.
- Acetaldehyde + H2O + NAD+ => Acetate + 2 H+ + NADH in the cytosol. Aldehyde dehydrogenase (acetaldehyde, NAD) (EC 1.2.1.5), encoded by WP_027724178.1 or WP_027725052.1 or WP_027725859.1 or WP_038111511.1 or WP_081412450.1.
- Acetaldehyde + H2O + NADP+ => Acetate + 2 H+ + NADPH in the cytosol. Aldehyde dehydrogenase (acetaldehyde, NADP) (EC 1.2.1.5), encoded by WP_027725859.1.
- 2-Oxoglutarate + O2 + Taurine => Aminoacetaldehyde + CO2 + H+ + Sulfite + Succinate in the cytosol. Taurine dioxygenase (EC 1.14.11.17), no gene assigned.
- H2O + Uridine => D-Ribose + Uracil in the cytosol. Uridine hydrolase (EC 3.2.2.3), encoded by WP_038112387.1.
- D-Xylose <=> D-Xylulose in the cytosol. Xylose isomerase (EC 5.3.1.5), encoded by WP_027725278.1.
- ATP + D-Xylulose => ADP + H+ + D-Xylulose 5-phosphate in the cytosol. Xylulokinase (EC 2.7.1.17), encoded by WP_027725277.1.